L-methionine biosynthesis via de novo pathway in Pseudomassariella vexata

Class: Amino-acid biosynthesis. Proteins placed by automatic annotation (unreviewed entries).

Sub-pathway: L-homoserine from L-aspartate
Step 2 of 3: aspartate-semialdehyde dehydrogenase (EC 1.2.1.11). Genes: BCR38DRAFT_427821 (A0A1Y2E7Z3)
  L-aspartate 4-semialdehyde + phosphate + NADP(+) = 4-phospho-L-aspartate + NADPH + H(+) [RHEA:24284]
Step 3 of 3: homoserine dehydrogenase (EC 1.1.1.3). Genes: BCR38DRAFT_486970 (A0A1Y2DPV5)
  L-homoserine + NADP(+) = L-aspartate 4-semialdehyde + NADPH + H(+) [RHEA:15761]

Not placed at a step:
Other members. Genes: BCR38DRAFT_349927 (A0A1Y2DLJ0)
